L-serine biosynthesis in Legionella adelaidensis

Class: Amino-acid biosynthesis. Proteins placed by automatic annotation (unreviewed entries).

Sub-pathway: L-serine from 3-phospho-D-glycerate
Step 2 of 3: phosphoserine transaminase (EC 2.6.1.52). Genes: serC (Lade_0865, A0A0W0R534)
  O-phospho-L-serine + 2-oxoglutarate = 3-phosphooxypyruvate + L-glutamate [RHEA:14329]
  4-(phosphooxy)-L-threonine + 2-oxoglutarate = (R)-3-hydroxy-2-oxo-4-phosphooxybutanoate + L-glutamate [RHEA:16573]
